Pathway: Taurine and hypotaurine metabolism - Pantoea phytostimulans
KEGG pathway pphi00430
Organism: Pantoea phytostimulans (Prokaryotes > Bacteria > Enterobacteria > Pantoea)
Projected from a reference pathway through KEGG orthologs, so not all of it need apply to this organism.
Only part of this genome's gene assignments is listed here.
Class: Metabolism > Metabolism of other amino acids

## Phosphate acetyltransferase-acetate kinase pathway, acetyl-CoA => acetate (module M00579, complete in this genome)
(1) Acetyl-CoA <=> Acetyl phosphate. Acetyl-CoA + Orthophosphate <=> CoA + Acetyl phosphate (R00230, EC 2.3.1.8). Catalysed by phosphate acetyltransferase: pta (ACF2G4_08580).
(2) Acetyl phosphate <=> Acetate. ATP + Acetate <=> ADP + Acetyl phosphate (R00315, EC 2.7.2.1). Catalysed by acetate kinase: ackA (ACF2G4_08575).

## Further reactions
* Taurine => Aminoacetaldehyde + Sulfite. Taurine + 2-Oxoglutarate + Oxygen <=> Sulfite + Aminoacetaldehyde + Succinate + CO2 (R05320, EC 1.14.11.17). Catalysed by taurine dioxygenase: tauD (ACF2G4_12675).

## Modules complete in this genome
* Phosphate acetyltransferase-acetate kinase pathway, acetyl-CoA => acetate (M00579)
